Sec pathway in Marinobacterium aestuarii ST58-10

Genome GCF_001651805.1 (Gammaproteobacteria); 8 of 9 orthologous groups present.

- SecA, Preprotein translocase subunit SecA (COG0653): A8C75_RS05305 (WP_067379124.1, 921 aa), A8C75_RS16355 (WP_067384843.1, 659 aa)
- SecB, Preprotein translocase subunit SecB (COG1952): A8C75_RS20350 (WP_067386189.1, 163 aa)
- SecE, Preprotein translocase subunit SecE (COG0690): A8C75_RS21510 (WP_067290783.1, 122 aa)
- SecG, Protein translocase subunit SecG (COG1314): A8C75_RS22280 (WP_067386670.1, 120 aa)
- SecY, Preprotein translocase subunit SecY (COG0201): A8C75_RS21345 (WP_067386394.1, 442 aa)
- Srp, Signal recognition particle GTPase Srp/Ffh (COG0541): A8C75_RS02465 (WP_067377627.1, 464 aa)
- FtsY, Signal recognition particle GTPase FtsY (COG0552): A8C75_RS00390 (WP_067376520.1, 450 aa)
- YidC, Membrane protein insertase Oxa1/YidC/SpoIIIJ (COG0706): A8C75_RS22805 (WP_067386840.1, 560 aa)
Not found in this genome: Oxa1 (COG1422)
